Organism: Canis lupus familiaris

Ligands in cell-cell communication lists:
- CDH2: listed by ConnectomeDB2025; inferred from the human pair; PMID 30262652

Receptor: ASTN1